Organism: Nakamurella panacisegetis. Proteins placed by automatic annotation (unreviewed entries).

Sub-pathway: FAD from FMN
Step 1 of 1: FAD synthase (EC 2.7.7.2); riboflavin kinase (EC 2.7.1.26). Genes: SAMN04515671_4135 (A0A1H0SJG5)
  FMN + ATP + H(+) = FAD + diphosphate [RHEA:17237]
  riboflavin + ATP = FMN + ADP + H(+) [RHEA:14357]

Pathway: FAD biosynthesis (cofactor biosynthesis) in Nakamurella panacisegetis.
